Carbohydrate-active enzymes of one genome, by CAZy family (locus or protein name [GenBank protein]).
Glycoside Hydrolases (GH) in 51 proteins; GlycosylTransferases (GT) in 20 proteins; Carbohydrate Esterases (CE) in 3 proteins; Auxiliary Activitys (AA) in 1 proteins; Carbohydrate-Binding Modules (CBM) in 10 proteins

GH1 (11): L2676_00346 [AKI42600.1]; L2676_00018 [AKI42306.1]; L2676_03025 (BglA) [AKI45089.1]; L2676_00775 [AKI43009.1]; L2676_00399 [AKI42652.1]; L2676_00276 [AKI42534.1]; L2676_00961 (BglH) [AKI43186.1]; L2676_03015 [AKI45079.1]; L2676_00600 [AKI42842.1]; L2676_00287 [AKI42545.1]; L2676_00329 [AKI42584.1]
GH3 (2): L2676_03034 (Bglx-2) [AKI45098.1]; L2676_01882 (Bglx-1) [AKI44044.1]
GH4 (2): L2676_00544 [AKI42789.1]; L2676_00559 [AKI42804.1]
GH13 (5): L2676_03092 [AKI45156.1]; L2676_01362 (Trec-2) [AKI43571.1]; L2676_00179 (Mall-1) [AKI42461.1]; L2676_02987 [AKI45053.1]; L2676_00899 (Trec-1) [AKI43129.1]
GH18 (1): L2676_02043 [AKI44198.1]
GH18+CBM5 (1): L2676_00103 (ChiA) [AKI42387.1]
GH23 (1): L2676_00751 [AKI42988.1]
GH31 (2): L2676_00178 [AKI42460.1]; L2676_00177 [AKI42459.1]
GH31+CBM35 (1): L2676_02648 [AKI44756.1]
GH31+CBM35+CBM35+CBM61 (1): L2676_02646 [AKI44754.1]
GH38 (5): L2676_02986 [AKI45052.1]; L2676_02181 [AKI44331.1]; L2676_00428 [AKI42681.1]; L2676_02180 [AKI44330.1]; L2676_00456 [AKI42708.1]
GH65 (2): L2676_02295 [AKI44440.1]; L2676_03085 [AKI45149.1]
GH73 (5): L2676_01253 [AKI43467.1]; L2676_02805 [AKI44903.1]; L2676_02389 [AKI44524.1]; L2676_01126 (AuT) [AKI43346.1]; L2676_01254 [AKI43468.1]
GH73+CBM50+CBM50+CBM50+CBM50 (1): L2676_02940 [AKI45009.1]
GH76 (2): L2676_00803 (fragment) [AKI43037.1]; L2676_00804 (fragment) [AKI43038.1]
GH94 (1): L2676_01881 [AKI44043.1]
GH125 (2): L2676_00799 [AKI43033.1]; L2676_02179 [AKI44329.1]
GH126 (1): L2676_02077 [AKI44229.1]
GH130 (1): L2676_00901 [AKI43131.1]
GH140 (1): L2676_01085 [AKI43306.1]
GH170 (1): L2676_01871 [AKI44033.1]
GHnc (1): L2676_01327 [AKI43539.1]
GT2 (8): L2676_00977 [AKI43201.1]; L2676_01140 [AKI43360.1]; L2676_01141 [AKI43361.1]; L2676_02754 [AKI44861.1]; L2676_00517 [AKI42765.1]; L2676_00722 [AKI42959.1]; L2676_00552 [AKI42797.1]; L2676_01130 [AKI43350.1]
GT4 (2): L2676_02759 [AKI44866.1]; L2676_02758 (CpoA) [AKI44865.1]
GT26 (1): L2676_02724 (TagA) [AKI44831.1]
GT28 (1): L2676_02203 (MurG) [AKI44351.1]
GT51 (2): L2676_02056 (Pbpα-2) [AKI44208.1]; L2676_02415 [AKI44550.1]
GT108 (1): L2676_00900 [AKI43130.1]
GT119 (5): L2676_01121 [AKI43341.1]; L2676_02935 (FtsW) [AKI45005.1]; L2676_02628 [AKI44737.1]; L2676_02934 [AKI45004.1]; L2676_02629 [AKI44738.1]
CE4 (1): L2676_00442 (PgdA) [AKI42694.1]
CE9 (2): L2676_02282 (Nagα-2) [AKI44427.1]; L2676_01003 (Nagα-1) [AKI43225.1]
AA10+CBM5+CBM5 (1): L2676_02670 [AKI44777.1]
CBM34+GH13 (1): L2676_02300 [AKI44445.1]
CBM50 (1): L2676_00918 [AKI43147.1]
CBM50+CBM50 (2): L2676_00608 (IaP) [AKI42850.1]; L2676_02725 [AKI44832.1]

The entry described above is Listeria monocytogenes L2676.